UMP biosynthesis via salvage pathway in Kiloniella litopenaei

Class: Pyrimidine metabolism. Proteins placed by automatic annotation (unreviewed entries).

Sub-pathway: UMP from uracil
Step 1 of 1: uracil phosphoribosyltransferase (EC 2.4.2.9). Genes: upp (WH95_07200, A0A0M2R706)
  UMP + diphosphate = 5-phospho-alpha-D-ribose 1-diphosphate + uracil [RHEA:13017]
